Protein homeostasis > proteolysis > metallopeptidase activities > M48 families > zinc metalloprotease (STE24)
Selaginella moellendorffii, MapMan bin assignment (PLAZA 5.0)

Identifier: 19.4.5.5.2
Parent bin: Protein homeostasis > proteolysis > metallopeptidase activities > M48 families

Genes assigned to this bin (1):
- SMO364G0773
